Gad1
Organism: Rattus norvegicus (translated from human by orthology)
Identifier: A0A0G2K7I5

Regulation collected from pathway and interaction resources:
- Ppp3ca acts on Gad1 [DEPOD; PMID 15147202, 7896780]
- Ppp3cb acts on Gad1 [DEPOD; PMID 15147202, 7896780]
- Ppp3cc acts on Gad1 [DEPOD; PMID 15147202, 7896780]
- Ppp1ca (Serine/threonine-protein phosphatase PP1-alpha catalytic subunit) acts on Gad1 [DEPOD; PMID 15147202]
- Ppp1cb (Serine/threonine-protein phosphatase PP1-beta catalytic subunit) acts on Gad1 [DEPOD; PMID 15147202]
- Ppp1cc (Serine/threonine-protein phosphatase PP1-gamma catalytic subunit) acts on Gad1 [DEPOD; PMID 15147202]
- Ppp2ca (Serine/threonine-protein phosphatase 2A catalytic subunit alpha isoform) acts on Gad1 [DEPOD, HPRD; PMID 15147202]
- Ppp2cal1 acts on Gad1 [DEPOD, HPRD; PMID 15147202]
- Ppp2cb (Serine/threonine-protein phosphatase 2A catalytic subunit beta isoform) acts on Gad1 [DEPOD, HPRD; PMID 15147202]
- Prkaca acts on Gad1 [HPRD, PhosphoSite, iPTMnet; PMID 15147202]
- Prkce inhibits Gad1 [HPRD, HPRD-phos, PhosphoPoint, PhosphoSite, SIGNOR, iPTMnet; PMID 15147202]
- A6JNM5 represses transcription of Gad1 [ExTRI, GEREDB, SIGNOR, TRRUST, DoRothEA confidence D; PMID 16113080, 17065238, 19029285]
- Ctnnb1 induces transcription of Gad1 [TFactS; PMID 12782598, 15592430]
- A0A0G2JSI8 regulates transcription of Gad1 [HTRIdb; PMID 20610535]
- A6HM52 induces transcription of Gad1 [Pavlidis2021; PMID 28821666]
- A6HM54 induces transcription of Gad1 [Pavlidis2021; PMID 28821666]
- Arnt induces transcription of Gad1 [TRRUST, DoRothEA confidence D; PMID 18335162]
- Ascl1 (Achaete-scute homolog 1) induces transcription of Gad1 [Pavlidis2021; PMID 24682237]
- Creb1 (Cyclic AMP-responsive element-binding protein 1) induces transcription of Gad1 [TFactS; PMID 14973073]
- Foxp3 regulates transcription of Gad1 [HTRIdb; PMID 20554955]
- Hdac1 (Histone deacetylase 1) represses transcription of Gad1 [SIGNOR, TRRUST; PMID 19029285]
- Mecp2 (Methyl-CpG-binding protein 2) represses transcription of Gad1 [SIGNOR, TRRUST, DoRothEA confidence D; PMID 19029285]
- Binding partners, no direction known: Abl1 [DOMINO, SPIKE; PMID 17474147]; Agtrap [HINT, HuRI, IntAct; PMID 26871637, 32296183]; Cmtm5 [HINT, HuRI, IntAct; PMID 26871637, 21516116, 25416956, 32296183]; F7FHP6 [HINT, HuRI, IntAct; PMID 26871637, 32296183]; Fyn [DOMINO, SPIKE; PMID 17474147]; Gad1 [DIP, HINT; PMID 17384644, 23126365]; Haao [HPRD, HuRI, IntAct, SPIKE; PMID 16189514, 25416956, 31515488, 32296183]; Nck1 [DOMINO, SPIKE; PMID 17474147]